16bestgem Saccharina latissima FEMALE: Reactions with no subsystem (part 10 of 13)
Organism: Saccharina latissima
1049 reactions and 3332 genes.

771. RXN-18932
   an S-prenyl-L-cysteine + dioxygen + H2O → a polyprenal + hydrogen peroxide + L-cysteine  (cytosol)
   Genes: S_latissima_F_contig236_7401_1

772. RXN-18933
   benzo[a]pyrene-4,5-oxide + H2O → (4R,5R)-benzo[a]pyrene-trans-4,5-dihydrodiol  (cytosol)
   Genes: (S_latissima_F_contig2011_6051_1) or (S_latissima_F_contig3123_9561_1) or (S_latissima_F_contig680_14641_1)

773. RXN-18934
   H2O + styrene oxide → (1S)-1-phenylethane-1,2-diol  (cytosol)
   Genes: (S_latissima_F_contig2011_6051_1) or (S_latissima_F_contig3123_9561_1) or (S_latissima_F_contig680_14641_1)

774. RXN-18935
   2-arachidonoylglycerol + H2O → glycerol + arachidonate + H+  (cytosol)
   Genes: (S_latissima_F_contig25_7851_1 and S_latissima_F_contig25_7845_1) or (S_latissima_F_contig821_16075_1) or (S_latissima_F_contig144_3193_1) or (S_latissima_F_contig157_3932_1) or (S_latissima_F_contig71_14932_1) or (S_latissima_F_contig618_13983_1 and S_latissima_F_contig554_13277_1 and S_latissima_F_contig190_5486_1)

775. RXN-18936
   AZD1979 + H2O → M1  (cytosol)
   Genes: (S_latissima_F_contig3123_9561_1) or (S_latissima_F_contig2011_6051_1) or (S_latissima_F_contig680_14641_1)

776. RXN-19236
   a [protein]-L-glutamine + serotonin → a [protein] N6-[(5-hydroxy-1H-indol-3-yl)ethyl]-L-glutamine + ammonium  (cytosol)
   Genes: (S_latissima_F_contig657_14331_1) or (S_latissima_F_contig422_11473_1) or (S_latissima_F_contig2382_7464_1)

777. RXN-19239
   a thymine-thymine (6-4) photoproduct in DNA + hν → two adjacent thymidines in DNA  (cytosol)
   Genes: S_latissima_F_contig1645_4322_1

778. RXN-19240
   a thymine-cytidine (6-4) photoproduct in DNA + hν → adjacent thymidine-2'-deoxycytidine in DNA  (cytosol)
   Genes: S_latissima_F_contig1645_4322_1

779. RXN-19241
   a cytosine-cytosine (6-4) photoproduct in DNA + hν → two adjacent 2'-deoxycytidines in DNA  (cytosol)
   Genes: S_latissima_F_contig1645_4322_1

780. RXN-19311
   a 1-lysophosphatidylethanolamine + H2O → a carboxylate + sn-glycero-3-phosphoethanolamine + H+  (cytosol)
   Genes: (S_latissima_F_contig340_10154_1) or (S_latissima_F_contig137_2758_1) or (S_latissima_F_contig331_9974_1) or (S_latissima_F_contig32_9699_1)

781. RXN-19312
   a 2-lysophosphatidylethanolamine + H2O → a carboxylate + sn-glycero-3-phosphoethanolamine + H+  (cytosol)
   Genes: (S_latissima_F_contig340_10154_1) or (S_latissima_F_contig137_2758_1) or (S_latissima_F_contig331_9974_1) or (S_latissima_F_contig32_9699_1)

782. RXN-19328
   {[4-({1-[5-(4-methoxyphenyl)-1,3,4-oxadiazole-2-carbonyl]azetidin-3-yl}oxy)phenyl]methyl}(methyl)[(3-methyloxetan-3-yl)methyl]amine + H2O → 2-[({[4-({1-[5-(4-methoxyphenyl)-1,3,4-oxadiazole-2-yl}oxy)phenyl]methyl}(methyl)amino)methyl]-2-methylpropane-1,3-diol  (cytosol)
   Genes: (S_latissima_F_contig3123_9561_1) or (S_latissima_F_contig2011_6051_1) or (S_latissima_F_contig680_14641_1)

783. RXN-19335
   2 ATP + 2 cob(II)alamin + a [reduced flavoprotein] → 2 adenosylcobalamin + 2 triphosphate + an [oxidized flavoprotein] + 2 H+  (cytosol)
   Genes: S_latissima_F_contig517_12845_1

784. RXN-19339
   2 ATP + 2 cob(II)yrinate a,c-diamide + a [reduced flavoprotein] → 2 adenosyl-cob(III)yrinate a,c-diamide + 2 triphosphate + an [oxidized flavoprotein] + 2 H+  (cytosol)
   Genes: S_latissima_F_contig517_12845_1

785. RXN-19352
   1-(4-methoxyphenyl)-N-methyl-N-[(3-methyloxetan-3-yl)methyl]methanamine + H2O → 2-{[(4-methoxybenzyl)(methyl)amino]methyl}-2-methylpropane-1,3-diol  (cytosol)
   Genes: (S_latissima_F_contig3123_9561_1) or (S_latissima_F_contig2011_6051_1) or (S_latissima_F_contig680_14641_1)

786. RXN-19368
   2 cob(II)alamin-[CblC-CblD complex] + a [reduced flavoprotein] + 2 an apo-["base-off/His-on" B12-enzyme] + 2 ATP → 2 a holo-["base-off/His-on" B12-enzyme] + 2 triphosphate + an [oxidized flavoprotein] + 2 a [cyanocobalamin reductase CblC] + 2 a [cobalamin trafficking protein CblD]  (cytosol)
   Genes: S_latissima_F_contig517_12845_1

787. RXN-19369
   2 ATP + 2 cob(II)alamin-[CblC-CblD complex] + a [reduced flavoprotein] + 2 an apo-methylmalonyl-CoA mutase → 2 triphosphate + 2 adenosylcobalamin-[methylmalonyl-CoA mutase] + an [oxidized flavoprotein] + 2 a [cyanocobalamin reductase CblC] + 2 a [cobalamin trafficking protein CblD]  (cytosol)
   Genes: S_latissima_F_contig517_12845_1

788. RXN-19389
   4-hydroxyamphetamine + dioxygen + 2 L-ascorbate + 2 H+ → 4-hydroxynorephedrine + 2 monodehydroascorbate radical + H2O  (cytosol)
   Genes: (S_latissima_F_contig1050_446_1) or (S_latissima_F_contig1398_2920_1) or (S_latissima_F_contig1398_2921_1) or (S_latissima_F_contig1779_4935_1)

789. RXN-19390
   (S)-amphetamine + dioxygen + 2 L-ascorbate + 2 H+ → (1R,2S)-norephedrine + 2 monodehydroascorbate radical + H2O  (cytosol)
   Genes: (S_latissima_F_contig1050_446_1) or (S_latissima_F_contig1398_2920_1) or (S_latissima_F_contig1398_2921_1) or (S_latissima_F_contig1779_4935_1)

790. RXN-19391
   amphetamine + dioxygen + NADPH → N-(1-phenylpropan-2-yl)hydroxylamine + H2O + NADP+  (cytosol)
   Genes: (S_latissima_F_contig625_14057_1) or (S_latissima_F_contig28_8713_1) or (S_latissima_F_contig588_13622_1) or (S_latissima_F_contig968_17438_1) or (S_latissima_F_contig770_15556_1) or (S_latissima_F_contig588_13620_1) or (S_latissima_F_contig625_14058_1) or (S_latissima_F_contig1397_2919_1)

791. RXN-19392
   N-(1-phenylpropan-2-yl)hydroxylamine + dioxygen + NADPH + H+ → (E)-N-(1-phenylpropan-2-ylidene)hydroxylamine + 2 H2O + NADP+  (cytosol)
   Genes: (S_latissima_F_contig588_13622_1) or (S_latissima_F_contig625_14057_1) or (S_latissima_F_contig28_8713_1) or (S_latissima_F_contig625_14058_1) or (S_latissima_F_contig968_17438_1) or (S_latissima_F_contig1397_2919_1) or (S_latissima_F_contig770_15556_1) or (S_latissima_F_contig588_13620_1)

792. RXN-19393
   methamphetamine + dioxygen + NADPH → N-methyl-N-[(2S)-1-phenylpropan-2-yl]hydroxylamine + H2O + NADP+  (cytosol)
   Genes: (S_latissima_F_contig28_8713_1) or (S_latissima_F_contig588_13622_1) or (S_latissima_F_contig625_14057_1) or (S_latissima_F_contig1397_2919_1) or (S_latissima_F_contig968_17438_1) or (S_latissima_F_contig770_15556_1) or (S_latissima_F_contig588_13620_1) or (S_latissima_F_contig625_14058_1)

793. RXN-19394
   NADPH + H+ + N-methyl-N-[(2S)-1-phenylpropan-2-yl]hydroxylamine + dioxygen → (Z)-methyl(oxido)(1-phenylpropan-2-ylidene)azanium + 2 H2O + NADP+  (cytosol)
   Genes: (S_latissima_F_contig28_8713_1) or (S_latissima_F_contig588_13622_1) or (S_latissima_F_contig625_14057_1) or (S_latissima_F_contig1397_2919_1) or (S_latissima_F_contig968_17438_1) or (S_latissima_F_contig770_15556_1) or (S_latissima_F_contig588_13620_1) or (S_latissima_F_contig625_14058_1)

794. RXN-19504
   cyclic ADP-ribose + H2O → 1-(5-phospho-β-D-ribosyl)-AMP + 3 H+  (cytosol)
   Genes: (S_latissima_F_contig39_10930_1 and S_latissima_F_contig39_10929_1) or (S_latissima_F_contig39_10929_1) or (S_latissima_F_contig39_10930_1)

795. RXN-19547
   felinine + H2O → 3-methyl-3-sulfanylbutan-1-ol + pyruvate + ammonium  (cytosol)
   Genes: (S_latissima_F_contig324_9821_1) or (S_latissima_F_contig10_21_1) or (S_latissima_F_contig321_9740_1 and S_latissima_F_contig321_9739_1) or (S_latissima_F_contig928_17044_1) or (S_latissima_F_contig61_13922_1 and S_latissima_F_contig61_13924_1)

796. RXN-19550
   S-(1-hydroxyhexan-3-yl)-L-cysteine + H2O → 3-sulfanylhexan-1-ol + pyruvate + ammonium  (cytosol)
   Genes: (S_latissima_F_contig324_9821_1) or (S_latissima_F_contig10_21_1) or (S_latissima_F_contig321_9740_1 and S_latissima_F_contig321_9739_1) or (S_latissima_F_contig928_17044_1) or (S_latissima_F_contig61_13922_1 and S_latissima_F_contig61_13924_1)

797. RXN-19552
   S-(4-hydroxy-3-methylbutan-2-yl)-L-cysteine + H2O → 2-methyl-3-sulfanylbutan-1-ol + pyruvate + ammonium  (cytosol)
   Genes: (S_latissima_F_contig324_9821_1) or (S_latissima_F_contig10_21_1) or (S_latissima_F_contig321_9740_1 and S_latissima_F_contig321_9739_1) or (S_latissima_F_contig928_17044_1) or (S_latissima_F_contig61_13922_1 and S_latissima_F_contig61_13924_1)

798. RXN-19554
   S-(5-hydroxypentan-3-yl)-L-cysteine + H2O → 3-sulfanylpentan-1-ol + pyruvate + ammonium  (cytosol)
   Genes: (S_latissima_F_contig61_13922_1 and S_latissima_F_contig61_13924_1) or (S_latissima_F_contig10_21_1) or (S_latissima_F_contig321_9740_1 and S_latissima_F_contig321_9739_1) or (S_latissima_F_contig324_9821_1) or (S_latissima_F_contig928_17044_1)

799. RXN-19556
   S-(4-hydroxy-2-methylpentan-2-yl)-L-cysteine + H2O → 4-methyl-4-sulfanylpentan-2-ol + ammonium + pyruvate  (cytosol)
   Genes: (S_latissima_F_contig324_9821_1) or (S_latissima_F_contig10_21_1) or (S_latissima_F_contig321_9740_1 and S_latissima_F_contig321_9739_1) or (S_latissima_F_contig928_17044_1) or (S_latissima_F_contig61_13922_1 and S_latissima_F_contig61_13924_1)

800. RXN-19558
   S-(4-oxo-2-methylpentan-2-yl)-L-cysteine + H2O → pyruvate + ammonium + 4-methyl-4-sulfanylpentan-2-one  (cytosol)
   Genes: (S_latissima_F_contig324_9821_1) or (S_latissima_F_contig10_21_1) or (S_latissima_F_contig321_9740_1 and S_latissima_F_contig321_9739_1) or (S_latissima_F_contig928_17044_1) or (S_latissima_F_contig61_13922_1 and S_latissima_F_contig61_13924_1)

801. RXN-19560
   S-benzyl-L-cysteine + H2O → benzyl thiol + pyruvate + ammonium  (cytosol)
   Genes: (S_latissima_F_contig324_9821_1) or (S_latissima_F_contig10_21_1) or (S_latissima_F_contig321_9740_1 and S_latissima_F_contig321_9739_1) or (S_latissima_F_contig928_17044_1) or (S_latissima_F_contig61_13922_1 and S_latissima_F_contig61_13924_1)

802. RXN-19562
   S-ethyl-L-cysteine + H2O → ethanethiol + pyruvate + ammonium  (cytosol)
   Genes: (S_latissima_F_contig321_9740_1 and S_latissima_F_contig321_9739_1) or (S_latissima_F_contig324_9821_1) or (S_latissima_F_contig10_21_1) or (S_latissima_F_contig61_13922_1 and S_latissima_F_contig61_13924_1) or (S_latissima_F_contig928_17044_1)

803. RXN-19583
   S-fenclorimyl-L-cysteine + H2O → 6-chloro-2-phenyl-4-sulfanylpyrimidine + pyruvate + ammonium  (cytosol)
   Genes: (S_latissima_F_contig324_9821_1) or (S_latissima_F_contig10_21_1) or (S_latissima_F_contig61_13922_1 and S_latissima_F_contig61_13924_1) or (S_latissima_F_contig321_9740_1 and S_latissima_F_contig321_9739_1) or (S_latissima_F_contig928_17044_1)

804. RXN-19609
   2,2-dichloroacetate + H2O → glyoxylate + 2 chloride + 2 H+  (cytosol)
   Genes: (S_latissima_F_contig350_10284_1 and S_latissima_F_contig654_14324_1 and S_latissima_F_contig350_10281_1 and S_latissima_F_contig350_10282_1 and S_latissima_F_contig2491_7806_1 and S_latissima_F_contig350_10283_1 and S_latissima_F_contig350_10285_1 and S_latissima_F_contig654_14326_1 and S_latissima_F_contig350_10280_1 and S_latissima_F_contig654_14325_1) or (S_latissima_F_contig94_17124_1) or (S_latissima_F_contig241_7574_1) or (S_latissima_F_contig2167_6620_1 and S_latissima_F_contig1006_73_1 and S_latissima_F_contig1932_5637_1) or (S_latissima_F_contig807_15927_1) or (S_latissima_F_contig811_15972_1 and S_latissima_F_contig411_11331_1 and S_latissima_F_contig411_11330_1) or (S_latissima_F_contig701_14871_1) or (S_latissima_F_contig11_806_1) or (S_latissima_F_contig1173_1373_1) or (S_latissima_F_contig2053_6204_1) or (S_latissima_F_contig159_4054_1) or (S_latissima_F_contig1130_1099_1) or (S_latissima_F_contig3_9208_1) or (S_latissima_F_contig169_4520_1) or (S_latissima_F_contig264_8258_1) or (S_latissima_F_contig1153_1243_1) or (S_latissima_F_contig228_7021_1) or (S_latissima_F_contig602_13844_1) or (S_latissima_F_contig370_10642_1) or (S_latissima_F_contig2028_6106_1) or (S_latissima_F_contig350_10284_1 and S_latissima_F_contig654_14324_1 and S_latissima_F_contig350_10281_1 and S_latissima_F_contig350_10282_1 and S_latissima_F_contig2491_7806_1 and S_latissima_F_contig411_11330_1 and S_latissima_F_contig350_10283_1 and S_latissima_F_contig94_17124_1 and S_latissima_F_contig350_10285_1 and S_latissima_F_contig411_11331_1 and S_latissima_F_contig654_14326_1 and S_latissima_F_contig350_10280_1 and S_latissima_F_contig811_15972_1 and S_latissima_F_contig2167_6620_1 and S_latissima_F_contig654_14325_1 and S_latissima_F_contig1006_73_1 and S_latissima_F_contig1932_5637_1) or (S_latissima_F_contig712_14985_1) or (S_latissima_F_contig826_16123_1) or (S_latissima_F_contig1051_449_1) or (S_latissima_F_contig811_15972_1) or (S_latissima_F_contig654_14326_1) or (S_latissima_F_contig350_10283_1) or (S_latissima_F_contig654_14325_1) or (S_latissima_F_contig411_11330_1) or (S_latissima_F_contig2491_7806_1) or (S_latissima_F_contig411_11331_1) or (S_latissima_F_contig350_10285_1) or (S_latissima_F_contig1006_73_1) or (S_latissima_F_contig654_14324_1) or (S_latissima_F_contig1314_2395_1) or (S_latissima_F_contig272_8487_1) or (S_latissima_F_contig2329_7251_1) or (S_latissima_F_contig264_8258_1 and S_latissima_F_contig264_8259_1 and S_latissima_F_contig1130_1099_1) or (S_latissima_F_contig411_11331_1 and S_latissima_F_contig411_11330_1) or (S_latissima_F_contig264_8259_1) or (S_latissima_F_contig2167_6620_1) or (S_latissima_F_contig350_10280_1) or (S_latissima_F_contig654_14324_1 and S_latissima_F_contig350_10285_1) or (S_latissima_F_contig350_10281_1) or (S_latissima_F_contig1932_5637_1) or (S_latissima_F_contig1072_619_1)

805. D-aminoacyl-tRNA deacylase
   a glycyl-[tRNAAla] + H2O → glycine + a tRNAAla + H+  (cytosol)
   Genes: (S_latissima_F_contig2814_8780_1) or (S_latissima_F_contig359_10441_1)

806. D-aminoacyl-tRNA deacylase
   a D-tyrosyl-[tRNATyr] + H2O → a tRNATyr + H+ + D-tyrosine  (cytosol)
   Genes: (S_latissima_F_contig2814_8780_1) or (S_latissima_F_contig359_10441_1)

807. D-aminoacyl-tRNA deacylase
   a D-aspartyl-[tRNAasp] + H2O → D-aspartate + tRNAasp + H+  (cytosol)
   Genes: (S_latissima_F_contig2814_8780_1) or (S_latissima_F_contig359_10441_1)

808. D-aminoacyl-tRNA deacylase
   a D-tryptophanyl-[tRNATrp] + H2O → H+ + D-tryptophan + a tRNATrp  (cytosol)
   Genes: (S_latissima_F_contig2814_8780_1) or (S_latissima_F_contig359_10441_1)

809. D-tryptophan:oxygen 2,3-oxidoreductase (decyclizing)
   D-tryptophan + dioxygen → N-formyl-D-kynurenine  (cytosol)
   Genes: S_latissima_F_contig1436_3174_1

810. (S)-Malate:NADP+ oxidoreductase(oxaloacetate-decarboxylating)
   (S)-malate + NAD+ → pyruvate + CO2 + NADH  (cytosol)
   Genes: (S_latissima_F_contig139_2876_1) or (S_latissima_F_contig338_10101_1)

811. RXN-19758
   an α(1,5)-L-arabinan with α(1,2) and α(1,3) branching + H2O → an α(1,5)-L-arabinan with α(1,3) branching + α-L-arabinofuranose  (cytosol)
   Genes: S_latissima_F_contig97_17457_1

812. RXN-19757
   an α(1,5)-L-arabinan with α(1,3) branching + H2O → an α(1,5)-L-arabinan + α-L-arabinofuranose  (cytosol)
   Genes: S_latissima_F_contig97_17457_1

813. alpha-L-arabinan arabinofuranohydrolase
   an α(1,5)-L-arabinan + H2O → α-L-arabinofuranose + an α(1,5)-L-arabinan  (cytosol)
   Genes: S_latissima_F_contig97_17457_1

814. RXN-19765
   p-nitrophenyl-β-D-galactoside + H2O → 4-nitrophenol + Galactose + H+  (cytosol)
   Genes: (S_latissima_F_contig324_9826_1) or (S_latissima_F_contig394_11020_1) or (S_latissima_F_contig1312_2382_1) or (S_latissima_F_contig1034_313_1) or (S_latissima_F_contig616_13975_1) or (S_latissima_F_contig294_9064_1)

815. RXN-19769
   p-nitrophenyl-α-L-arabinofuranoside + H2O → 4-nitrophenol + α-L-arabinofuranose + H+  (cytosol)
   Genes: S_latissima_F_contig97_17457_1

816. RXN-19907
   S-adenosyl-L-methionine + (S)-norlaudanosoline → S-adenosyl-L-homocysteine + (S)-6-O-methylnorlaudanosoline + H+  (cytosol)
   Genes: S_latissima_F_contig1145_1191_1

817. ATP:sedoheptulose 7-phosphate
   ATP + D-sedoheptulose → ADP + D-sedoheptulose 1-phosphate + H+  (cytosol)
   Genes: (S_latissima_F_contig754_15381_1) or (S_latissima_F_contig513_12802_1) or (S_latissima_F_contig108_668_1) or (S_latissima_F_contig249_7801_1)

818. RXN-19921
   2''-O-acetyl-ADP-ribose ⇌ 3''-O-acetyl-ADP-ribose  (cytosol)

819. RXN-19940
   a [peptide] with a C-terminal L-lysine + H2O → a peptide + L-lysine  (cytosol)
   Genes: (S_latissima_F_contig394_11006_1) or (S_latissima_F_contig820_16060_1) or (S_latissima_F_contig1773_4920_1) or (S_latissima_F_contig23_7125_1) or (S_latissima_F_contig1773_4919_1 and S_latissima_F_contig1773_4918_1) or (S_latissima_F_contig1458_3338_1) or (S_latissima_F_contig1877_5351_1) or (S_latissima_F_contig1458_3339_1) or (S_latissima_F_contig398_11074_1) or (S_latissima_F_contig1458_3339_1 and S_latissima_F_contig398_11074_1 and S_latissima_F_contig1546_3801_1 and S_latissima_F_contig1877_5350_1) or (S_latissima_F_contig1250_1909_1) or (S_latissima_F_contig398_11074_1 and S_latissima_F_contig1546_3801_1) or (S_latissima_F_contig220_6785_1)

820. RXN-19995
   2 geranylgeranyl diphosphate + a protein that ends with an XXCC sequence → 2 diphosphate + a geranylgeranylated protein that ends with a XXCC sequence  (cytosol)
   Genes: (S_latissima_F_contig158_3981_1) or (S_latissima_F_contig261_8171_1) or (S_latissima_F_contig1017_165_1) or (S_latissima_F_contig319_9681_1) or (S_latissima_F_contig568_13421_1) or (S_latissima_F_contig96_17319_1) or (S_latissima_F_contig378_10725_1) or (S_latissima_F_contig925_17026_1) or (S_latissima_F_contig119_1482_1)

821. RXN-19996
   2 geranylgeranyl diphosphate + a protein that ends with an XCXC sequence → a geranylgeranylated protein that ends with a XCXC sequence + 2 diphosphate  (cytosol)
   Genes: (S_latissima_F_contig1017_165_1) or (S_latissima_F_contig158_3981_1) or (S_latissima_F_contig261_8171_1) or (S_latissima_F_contig319_9681_1) or (S_latissima_F_contig568_13421_1) or (S_latissima_F_contig96_17319_1) or (S_latissima_F_contig378_10725_1) or (S_latissima_F_contig925_17026_1) or (S_latissima_F_contig119_1482_1)

822. RXN-19997
   2 geranylgeranyl diphosphate + a protein that ends with an CCXX sequence → a geranylgeranylated protein that ends with a CCXX sequence + 2 diphosphate  (cytosol)
   Genes: (S_latissima_F_contig158_3981_1) or (S_latissima_F_contig261_8171_1) or (S_latissima_F_contig1017_165_1) or (S_latissima_F_contig319_9681_1) or (S_latissima_F_contig568_13421_1) or (S_latissima_F_contig96_17319_1) or (S_latissima_F_contig378_10725_1) or (S_latissima_F_contig925_17026_1) or (S_latissima_F_contig119_1482_1)

823. RXN-20069
   succinamate + H2O → succinate + ammonium  (cytosol)
   Genes: (S_latissima_F_contig1123_1019_1) or (S_latissima_F_contig1574_3952_1) or (S_latissima_F_contig764_15504_1) or (S_latissima_F_contig1055_483_1)

824. RXN-20153
   a 3-oxoacyl-CoA + CoA → an acyl-CoA + acetyl-CoA  (cytosol)
   Genes: (S_latissima_F_contig182_5130_1) or (S_latissima_F_contig6_13779_1) or (S_latissima_F_contig2238_6889_1) or (S_latissima_F_contig182_5129_1 and S_latissima_F_contig182_5130_1) or (S_latissima_F_contig2690_8387_1) or (S_latissima_F_contig166_4390_1)

825. Acetyl-CoA:N-acetylneuraminate 7-O-acetyltransferase
   N-acetylneuraminate + acetyl-CoA → N-acetyl-7-O-acetylneuraminate + CoA  (cytosol)
   Genes: (S_latissima_F_contig812_15984_1) or (S_latissima_F_contig979_17510_1) or (S_latissima_F_contig568_13421_1)

826. acetyl-CoA:alpha-glucosaminide N-acetyltransferase
   α-D-glucosaminide-[heparan sulfate] + acetyl-CoA ⇌ N-acetyl-α-D-glucosaminide-[heparan sulfate] + CoA  (cytosol)
   Genes: S_latissima_F_contig2686_8374_1

827. Acetyl-CoA hydrolase
   H2O + acetyl-CoA → H+ + acetate + CoA  (cytosol)
   Genes: S_latissima_F_contig1493_3510_1

828. Acetyl-CoA:kanamycin-B N6'-acetyltransferase
   kanamycin B + acetyl-CoA → H+ + N6'-acetylkanamycin-B + CoA  (cytosol)
   Genes: S_latissima_F_contig1885_5401_1

829. Acetyl-CoA:carnitine O-acetyltransferase
   acetyl-CoA + L-carnitine ⇌ O-acetyl-L-carnitine + CoA  (cytosol)
   Genes: (S_latissima_F_contig522_12953_1) or (S_latissima_F_contig41_11275_1)

830. acetyl-CoA:enzyme N6-(dihydrolipoyl)lysine S-acetyltransferase
   acetyl-CoA + dihydrolipoamide → CoA + S-acetyldihydrolipoamide  (cytosol)
   Genes: (S_latissima_F_contig1113_920_1) or (S_latissima_F_contig396_11046_1) or (S_latissima_F_contig1167_1319_1) or (S_latissima_F_contig2922_9041_1) or (S_latissima_F_contig377_10722_1) or (S_latissima_F_contig1521_3665_1) or (S_latissima_F_contig212_6486_1) or (S_latissima_F_contig1155_1254_1) or (S_latissima_F_contig1167_1318_1 and S_latissima_F_contig1167_1319_1) or (S_latissima_F_contig1113_921_1) or (S_latissima_F_contig1167_1318_1) or (S_latissima_F_contig18_5061_1)

831. Acetyl-CoA:gentamicin-C1a N2'-acetyltransferase
   gentamicin C1a + acetyl-CoA ⇌ H+ + N2'-acetylgentamicin C1A + CoA  (cytosol)
   Genes: S_latissima_F_contig41_11290_1 and S_latissima_F_contig41_11291_1

832. HISTONE-ACETYLTRANSFERASE-RXN
   acetyl-CoA + a [histone]-L-lysine → a [histone]-N6-acetyl-L-lysine + CoA + H+  (cytosol)
   Genes: (S_latissima_F_contig1658_4379_1) or (S_latissima_F_contig514_12813_1) or (S_latissima_F_contig2421_7613_1) or (S_latissima_F_contig297_9134_1) or (S_latissima_F_contig720_15099_1) or (S_latissima_F_contig1951_5687_1) or (S_latissima_F_contig627_14083_1) or (S_latissima_F_contig857_16452_1) or (S_latissima_F_contig218_6678_1) or (S_latissima_F_contig404_11199_1 and S_latissima_F_contig404_11198_1 and S_latissima_F_contig404_11200_1) or (S_latissima_F_contig373_10674_1) or (S_latissima_F_contig1750_4823_1) or (S_latissima_F_contig265_8292_1) or (S_latissima_F_contig1210_1649_1 and S_latissima_F_contig1210_1647_1) or (S_latissima_F_contig631_14133_1) or (S_latissima_F_contig90_16833_1) or (S_latissima_F_contig1025_225_1) or (S_latissima_F_contig404_11201_1 and S_latissima_F_contig404_11197_1 and S_latissima_F_contig404_11198_1 and S_latissima_F_contig404_11200_1 and S_latissima_F_contig404_11199_1) or (S_latissima_F_contig149_3490_1) or (S_latissima_F_contig404_11197_1 and S_latissima_F_contig404_11199_1 and S_latissima_F_contig404_11198_1 and S_latissima_F_contig404_11200_1) or (S_latissima_F_contig218_6672_1 and S_latissima_F_contig218_6673_1) or (S_latissima_F_contig218_6671_1) or (S_latissima_F_contig232_7212_1) or (S_latissima_F_contig232_7212_1 and S_latissima_F_contig232_7211_1) or (S_latissima_F_contig218_6678_1 and S_latissima_F_contig218_6670_1 and S_latissima_F_contig218_6674_1 and S_latissima_F_contig218_6679_1 and S_latissima_F_contig218_6676_1 and S_latissima_F_contig218_6677_1 and S_latissima_F_contig218_6675_1 and S_latissima_F_contig218_6668_1) or (S_latissima_F_contig3699_10608_1 and S_latissima_F_contig3905_10953_1) or (S_latissima_F_contig17_4549_1) or (S_latissima_F_contig1051_448_1) or (S_latissima_F_contig497_12478_1) or (S_latissima_F_contig596_13735_1) or (S_latissima_F_contig889_16718_1) or (S_latissima_F_contig426_11557_1) or (S_latissima_F_contig635_14169_1) or (S_latissima_F_contig218_6674_1 and S_latissima_F_contig218_6679_1 and S_latissima_F_contig218_6676_1 and S_latissima_F_contig218_6677_1 and S_latissima_F_contig218_6675_1 and S_latissima_F_contig218_6668_1) or (S_latissima_F_contig46_12061_1) or (S_latissima_F_contig130_2265_1) or (S_latissima_F_contig2005_6021_1) or (S_latissima_F_contig218_6671_1 and S_latissima_F_contig218_6672_1 and S_latissima_F_contig218_6673_1) or (S_latissima_F_contig2251_6947_1) or (S_latissima_F_contig404_11197_1) or (S_latissima_F_contig265_8291_1) or (S_latissima_F_contig265_8292_1 and S_latissima_F_contig265_8291_1) or (S_latissima_F_contig404_11199_1 and S_latissima_F_contig404_11200_1)

833. HDAC
   a [histone]-N6-acetyl-L-lysine + H2O → a [histone]-L-lysine + acetate  (cytosol)
   Genes: (S_latissima_F_contig364_10531_1) or (S_latissima_F_contig628_14084_1) or (S_latissima_F_contig14_2938_1) or (S_latissima_F_contig987_17582_1) or (S_latissima_F_contig626_14072_1) or (S_latissima_F_contig4124_11355_1) or (S_latissima_F_contig308_9459_1) or (S_latissima_F_contig759_15436_1) or (S_latissima_F_contig626_14072_1 and S_latissima_F_contig626_14073_1) or (S_latissima_F_contig1454_3315_1) or (S_latissima_F_contig320_9716_1) or (S_latissima_F_contig234_7303_1) or (S_latissima_F_contig407_11243_1) or (S_latissima_F_contig101_114_1) or (S_latissima_F_contig667_14448_1) or (S_latissima_F_contig812_15988_1) or (S_latissima_F_contig131_2360_1) or (S_latissima_F_contig579_13565_1 and S_latissima_F_contig579_13564_1) or (S_latissima_F_contig423_11504_1) or (S_latissima_F_contig60_13810_1 and S_latissima_F_contig60_13809_1) or (S_latissima_F_contig2251_6947_1) or (S_latissima_F_contig1310_2371_1) or (S_latissima_F_contig1327_2467_1) or (S_latissima_F_contig579_13564_1) or (S_latissima_F_contig321_9734_1)

834. RXN-17865
   acetyl-CoA + an N-terminal-L-seryl-[histone H2A] → an N-terminal Nα-acetyl-L-seryl-[histone H2A] + CoA + H+  (cytosol)
   Genes: S_latissima_F_contig149_3490_1

835. RXN-17866
   acetyl-CoA + an N-terminal-L-seryl-[histone H4] → an N-terminal Nα-acetyl-L-seryl-[histone H4] + CoA + H+  (cytosol)
   Genes: S_latissima_F_contig149_3490_1

836. RXN-17867
   acetyl-CoA + an N-terminal L-methionyl-L-lysyl-[protein] → an N-terminal Nα-acetyl-L-methionyl-L-lysyl-[protein] + CoA + H+  (cytosol)
   Genes: (S_latissima_F_contig1172_1359_1) or (S_latissima_F_contig1025_225_1)

837. RXN-17868
   acetyl-CoA + an N-terminal-L-methionyl-L-valyl-[protein] → an N-terminal Nα-acetyl-L-methionyl-L-valyl-[protein] + CoA + H+  (cytosol)
   Genes: (S_latissima_F_contig1172_1359_1) or (S_latissima_F_contig1025_225_1)

838. RXN-17869
   acetyl-CoA + an N-terminal-L-methionyl-L-alanyl-[protein] → an N-terminal-Nα-acetyl-L-methionyl-L-alanyl-[protein] + CoA + H+  (cytosol)
   Genes: (S_latissima_F_contig1172_1359_1) or (S_latissima_F_contig1025_225_1)

839. RXN-17870
   acetyl-CoA + an N-terminal-L-methionyl-L-seryl-[protein] → an N-terminal Nα-acetyl-L-methionyl-L-seryl-[protein] + CoA + H+  (cytosol)
   Genes: (S_latissima_F_contig1172_1359_1) or (S_latissima_F_contig1025_225_1)

840. RXN-17871
   acetyl-CoA + an N-terminal-L-methionyl-L-threonyl-[protein] → an N-terminal Nα-acetyl-L-methionyl-L-threonyl-[protein] + CoA + H+  (cytosol)
   Genes: (S_latissima_F_contig1025_225_1) or (S_latissima_F_contig1172_1359_1)

841. RXN-17872
   acetyl-CoA + an N-terminal L-methionyl-[transmembrane protein] → an N-terminal Nα-acetyl-L-methionyl-[transmembrane protein] + CoA + H+  (cytosol)
   Genes: (S_latissima_F_contig16_4105_1) or (S_latissima_F_contig90_16833_1) or (S_latissima_F_contig49_12397_1)

842. RXN-19733
   felinine + acetyl-CoA → N-acetylfelinine + CoA + H+  (cytosol)
   Genes: S_latissima_F_contig396_11059_1

843. Acetyl-CoA:N-acetylneuraminate 9-O-acetyltransferase
   N-acetylneuraminate + acetyl-CoA → N-acetyl-9-O-acetylneuraminate + CoA  (cytosol)
   Genes: (S_latissima_F_contig812_15984_1) or (S_latissima_F_contig979_17510_1) or (S_latissima_F_contig568_13421_1)

844. TAT
   acetyl-CoA + an [α-tubuline]-L-lysine → an [α-tubulin]-N6-acetyl-L-lysine + H+ + CoA  (cytosol)
   Genes: S_latissima_F_contig3643_10545_1

845. RXN-22631
   an [α-tubulin]-N6-acetyl-L-lysine + H2O → an [α-tubuline]-L-lysine + acetate  (cytosol)
   Genes: (S_latissima_F_contig628_14084_1) or (S_latissima_F_contig579_13565_1 and S_latissima_F_contig579_13564_1) or (S_latissima_F_contig812_15988_1)

846. 2-acylglycerol O-acyltransferase
   an acyl-CoA + a 2-acylglycerol → a 1,2-diglyceride + CoA  (cytosol)
   Genes: (S_latissima_F_contig1012_142_1) or (S_latissima_F_contig474_12255_1) or (S_latissima_F_contig1125_1038_1) or (S_latissima_F_contig720_15089_1) or (S_latissima_F_contig3396_10141_1) or (S_latissima_F_contig3353_10033_1 and S_latissima_F_contig201_6029_1) or (S_latissima_F_contig57_13457_1) or (S_latissima_F_contig201_6029_1)

847. acyl-CoA:retinol O-acyltransferase
   all-trans-retinol + an acyl-CoA ⇌ an all-trans-retinyl ester + CoA  (cytosol)
   Genes: (S_latissima_F_contig1125_1038_1) or (S_latissima_F_contig57_13457_1) or (S_latissima_F_contig3258_9852_1) or (S_latissima_F_contig3353_10033_1 and S_latissima_F_contig201_6029_1)

848. RXN-19427
   2-oleoylglycerol + an acyl-CoA → a 1-acyl,2-oleoyl-sn-glycerol + CoA  (cytosol)
   Genes: (S_latissima_F_contig474_12255_1) or (S_latissima_F_contig720_15089_1) or (S_latissima_F_contig1012_142_1) or (S_latissima_F_contig3396_10141_1) or (S_latissima_F_contig1125_1038_1) or (S_latissima_F_contig57_13457_1) or (S_latissima_F_contig201_6029_1) or (S_latissima_F_contig3353_10033_1 and S_latissima_F_contig201_6029_1)

849. RXN-20352
   an acyl-CoA + sphingosine → a sphingosine ceramide + CoA + H+  (cytosol)
   Genes: (S_latissima_F_contig634_14149_1) or (S_latissima_F_contig853_16421_1)

850. RXN-20403
   an acyl-CoA + a sphinga-4,8-dienine → a (4E)-4-sphinga-4,8-dienine ceramide + CoA + H+  (cytosol)
   Genes: (S_latissima_F_contig634_14149_1) or (S_latissima_F_contig853_16421_1)

851. RXN-20404
   an acyl-CoA + (4E,8Z)-sphinga-4,8-dienine → a (4E,8Z)-4-sphinga-4,8-dienine ceramide + CoA + H+  (cytosol)
   Genes: (S_latissima_F_contig634_14149_1) or (S_latissima_F_contig853_16421_1)

852. RXN-20405
   an acyl-CoA + (4E,8E)-sphinga-4,8-dienine → a (4E,8E)-sphinga-4,8-dienine ceramide + CoA + H+  (cytosol)
   Genes: (S_latissima_F_contig634_14149_1) or (S_latissima_F_contig853_16421_1)

853. acyl-CoA:sphingosine N-acyltransferase
   an acyl-CoA + a sphingoid base → H+ + a ceramide + CoA  (cytosol)
   Genes: (S_latissima_F_contig634_14149_1) or (S_latissima_F_contig853_16421_1)

854. RXN-20165
   4-nitrocatecholsulfate + H2O → 4-nitrocatechol + sulfate + H+  (cytosol)
   Genes: (S_latissima_F_contig225_6938_1) or (S_latissima_F_contig1725_4735_1 and S_latissima_F_contig1508_3592_1 and S_latissima_F_contig648_14258_1 and S_latissima_F_contig4_11092_1) or (S_latissima_F_contig4_11092_1) or (S_latissima_F_contig915_16934_1) or (S_latissima_F_contig1400_2971_1) or (S_latissima_F_contig1725_4735_1) or (S_latissima_F_contig648_14258_1) or (S_latissima_F_contig850_16390_1)

855. RXN-20368
   myristoyl-CoA + sphinganine → N-(myristoyl)-sphinganine + CoA + H+  (cytosol)
   Genes: (S_latissima_F_contig634_14149_1) or (S_latissima_F_contig853_16421_1)

856. RXN-20459
   S-adenosyl-L-methionine ⇌ (R)-S-adenosyl-L-methionine  (cytosol)

857. RXN-20505
   a 3-dehydrosphinganine + NADPH + H+ → a sphinganine + NADP+  (cytosol)
   Genes: (S_latissima_F_contig283_8840_1) or (S_latissima_F_contig345_10208_1)

858. RXN-20515
   an N-stearoyl-phosphatidylethanolamine + H2O → stearoyl ethanolamide + a phosphatidate + H+  (cytosol)
   Genes: S_latissima_F_contig920_16979_1

859. RXN-20517
   an N-oleoyl-phosphatidylethanolamine + H2O → oleoyl ethanolamide + a phosphatidate + H+  (cytosol)
   Genes: S_latissima_F_contig920_16979_1

860. RXN-20518
   an N-linoleoyl-phosphatidylethanolamine + H2O → linoleoyl ethanolamide + a phosphatidate + H+  (cytosol)
   Genes: S_latissima_F_contig920_16979_1

861. diacylglycerol cholinephosphotransferase
   an 1-acyl-2-arachidonoyl-sn-glycerol + CDP-choline → a 1-acyl-2-arachidonoyl-phosphatidylcholine + CMP + H+  (cytosol)
   Genes: (S_latissima_F_contig1534_3744_1) or (S_latissima_F_contig1011_137_1) or (S_latissima_F_contig760_15456_1)

862. N-acylphosphatidylethanolamine-specific phospholipase D
   a 1-acyl-2-arachidonoyl-phosphatidylcholine + H2O → a 1-acyl-2-arachidonoyl-sn-glycerol 3-phosphate + choline + H+  (cytosol)
   Genes: S_latissima_F_contig920_16979_1

863. phosphatidate cytidylyltransferase
   CTP + a 1-acyl-2-arachidonoyl-sn-glycerol 3-phosphate + H+ → a CDP-1-acyl-2-arachidonoyl-glycerol + diphosphate  (cytosol)
   Genes: (S_latissima_F_contig1011_137_1) or (S_latissima_F_contig1303_2306_1) or (S_latissima_F_contig49_12397_1) or (S_latissima_F_contig1534_3744_1) or (S_latissima_F_contig335_10028_1) or (S_latissima_F_contig1532_3739_1)

864. RXN-20538
   1-stearoyl-2-arachidonoyl-sn-glycero-3-phospho-1D-myo-inositol 4,5-biphosphate + H2O → 1-stearoyl-2-arachidonoyl-sn-glycerol + D-myo-inositol (1,4,5)-trisphosphate + H+  (cytosol)
   Genes: (S_latissima_F_contig49_12390_1) or (S_latissima_F_contig851_16400_1) or (S_latissima_F_contig1542_3795_1)

865. RXN-20549
   a 2-lyso-(N-acyl)ethanolamine plasmalogen + H2O → a 1-O-(alk-1-enyl)-sn-3-phosphoglycerol + an N-acylethanolamine + H+  (cytosol)
   Genes: S_latissima_F_contig1576_3957_1

866. RXN-20550
   an N-(acyl)ethanolamine plasmalogen + H2O → a 2-acyl-1-Z-alk-1-enyl-sn-glycerol 3-phosphoate + an N-acylethanolamine + H+  (cytosol)
   Genes: S_latissima_F_contig920_16979_1

867. RXN-20557
   an sn-glycero-3-phospho-N-(acyl)ethanolamine + H2O → an N-acylethanolamine + sn-glycerol 3-phosphate + H+  (cytosol)
   Genes: (S_latissima_F_contig428_11578_1) or (S_latissima_F_contig490_12420_1) or (S_latissima_F_contig678_14585_1) or (S_latissima_F_contig1532_3736_1 and S_latissima_F_contig1532_3737_1) or (S_latissima_F_contig1532_3736_1 and S_latissima_F_contig1532_3737_1 and S_latissima_F_contig428_11578_1) or (S_latissima_F_contig45_11928_1) or (S_latissima_F_contig490_12421_1)

868. RXN-20617
   3 S-adenosyl-L-methionine + a [histone H3]-L-lysine-9 → 3 S-adenosyl-L-homocysteine + a [histone H3] N6,N6,N6-trimethyl-L-lysine-9 + 3 H+  (cytosol)
   Genes: (S_latissima_F_contig545_13179_1) or (S_latissima_F_contig147_3387_1) or (S_latissima_F_contig422_11474_1) or (S_latissima_F_contig680_14636_1) or (S_latissima_F_contig25_7839_1 and S_latissima_F_contig25_7837_1 and S_latissima_F_contig25_7838_1) or (S_latissima_F_contig484_12343_1) or (S_latissima_F_contig823_16089_1) or (S_latissima_F_contig1883_5391_1 and S_latissima_F_contig1883_5392_1 and S_latissima_F_contig295_9084_1) or (S_latissima_F_contig498_12495_1) or (S_latissima_F_contig1887_5406_1) or (S_latissima_F_contig228_7046_1 and S_latissima_F_contig228_7045_1) or (S_latissima_F_contig1614_4200_1) or (S_latissima_F_contig735_15225_1 and S_latissima_F_contig735_15224_1) or (S_latissima_F_contig1173_1373_1) or (S_latissima_F_contig2069_6240_1) or (S_latissima_F_contig923_17011_1) or (S_latissima_F_contig295_9084_1) or (S_latissima_F_contig74_15254_1) or (S_latissima_F_contig971_17476_1) or (S_latissima_F_contig7_14834_1) or (S_latissima_F_contig822_16078_1) or (S_latissima_F_contig7_14779_1) or (S_latissima_F_contig679_14592_1) or (S_latissima_F_contig672_14524_1) or (S_latissima_F_contig679_14589_1) or (S_latissima_F_contig735_15225_1) or (S_latissima_F_contig1883_5391_1) or (S_latissima_F_contig1443_3246_1) or (S_latissima_F_contig2120_6490_1) or (S_latissima_F_contig25_7837_1 and S_latissima_F_contig25_7838_1) or (S_latissima_F_contig323_9804_1) or (S_latissima_F_contig1123_1024_1) or (S_latissima_F_contig94_17120_1) or (S_latissima_F_contig92_16951_1) or (S_latissima_F_contig713_14996_1) or (S_latissima_F_contig396_11045_1) or (S_latissima_F_contig1883_5392_1) or (S_latissima_F_contig1883_5395_1) or (S_latissima_F_contig3492_10263_1) or (S_latissima_F_contig25_7839_1) or (S_latissima_F_contig713_14998_1) or (S_latissima_F_contig136_2660_1) or (S_latissima_F_contig17_4564_1 and S_latissima_F_contig88_16652_1) or (S_latissima_F_contig771_15568_1) or (S_latissima_F_contig1034_304_1) or (S_latissima_F_contig735_15224_1) or (S_latissima_F_contig337_10052_1) or (S_latissima_F_contig228_7046_1) or (S_latissima_F_contig18_5060_1) or (S_latissima_F_contig1883_5391_1 and S_latissima_F_contig1883_5392_1) or (S_latissima_F_contig88_16652_1) or (S_latissima_F_contig136_2651_1) or (S_latissima_F_contig308_9450_1) or (S_latissima_F_contig7_14779_1 and S_latissima_F_contig7_14780_1) or (S_latissima_F_contig3020_9317_1) or (S_latissima_F_contig713_14996_1 and S_latissima_F_contig713_14998_1) or (S_latissima_F_contig1037_338_1) or (S_latissima_F_contig2238_6893_1) or (S_latissima_F_contig760_15466_1) or (S_latissima_F_contig1331_2498_1) or (S_latissima_F_contig3190_9687_1) or (S_latissima_F_contig60_13804_1) or (S_latissima_F_contig3_9248_1 and S_latissima_F_contig672_14527_1 and S_latissima_F_contig3_9249_1 and S_latissima_F_contig743_15288_1 and S_latissima_F_contig540_13144_1 and S_latissima_F_contig298_9160_1 and S_latissima_F_contig743_15287_1 and S_latissima_F_contig2649_8286_1 and S_latissima_F_contig2212_6827_1 and S_latissima_F_contig1739_4784_1) or (S_latissima_F_contig1130_1097_1) or (S_latissima_F_contig868_16539_1) or (S_latissima_F_contig79_15795_1) or (S_latissima_F_contig840_16291_1) or (S_latissima_F_contig407_11243_1) or (S_latissima_F_contig882_16691_1) or (S_latissima_F_contig87_16606_1 and S_latissima_F_contig87_16607_1) or (S_latissima_F_contig1883_5395_1 and S_latissima_F_contig3492_10263_1) or (S_latissima_F_contig2251_6947_1) or (S_latissima_F_contig1883_5396_1) or (S_latissima_F_contig151_3596_1) or (S_latissima_F_contig7_14780_1) or (S_latissima_F_contig4220_11483_1) or (S_latissima_F_contig1794_5010_1)